KANSL1: predicted functional interactions
Reactome functional interaction network. Organism: Homo sapiens.

KANSL1 has a predicted functional interaction (classifier score) with BPTF (0.89), CXXC1 (0.88), FOXK2 (0.89), HCFC2 (0.89), KMT2A (0.90), MSL1 (0.90), SETD1A (0.89), SETD1B (0.90).